Pseudolabrys taiwanensis CC-BB4
===============================

Carbohydrate-active enzymes of this genome, by CAZy family (locus or protein name [GenBank protein]).
Taxonomy ID: 331696
Lineage: cellular organisms; Bacteria; Pseudomonadati; Pseudomonadota; Alphaproteobacteria; Hyphomicrobiales; Xanthobacteraceae; Pseudolabrys
Glycoside Hydrolases (GH) in 34 proteins; GlycosylTransferases (GT) in 45 proteins; Carbohydrate Esterases (CE) in 5 proteins; Carbohydrate-Binding Modules (CBM) in 4 proteins

GH1 (1): DW352_09825 [AXK80778.1]
GH3 (1): DW352_06100 [AXK80127.1]
GH4 (1): DW352_09835 [AXK80780.1]
GH10 (1): DW352_12155 [AXK81201.1]
GH13 (4): DW352_02925 [AXK79563.1]; DW352_26055 [AXK83686.1]; DW352_26050 (TreS) [AXK83685.1]; DW352_26030 (TreY) [AXK83682.1]
GH15 (1): DW352_11045 [AXK83984.1]
GH17 (1): DW352_05590 [AXK83873.1]
GH17+GT2 (1): DW352_05600 [AXK80036.1]
GH23 (6): DW352_06970 [AXK80280.1]; DW352_13385 [AXK81414.1]; DW352_22415 [AXK83031.1]; DW352_09340 [AXK83951.1]; DW352_22285 [AXK84175.1]; DW352_02520 [AXK83828.1]
GH50 (1): DW352_09830 (fragment) [AXK80779.1]
GH73 (1): DW352_22265 [AXK83007.1]
GH77 (1): DW352_26060 (MalQ) [AXK84233.1]
GH102 (1): DW352_18900 [AXK82403.1]
GH103 (7): DW352_16050 [AXK81905.1]; DW352_13410 [AXK81419.1]; DW352_04075 [AXK79767.1]; DW352_19620 [AXK82535.1]; DW352_07215 [AXK80323.1]; DW352_22910 [AXK83117.1]; DW352_12630 [AXK84011.1]
GH113 (1): DW352_20365 [AXK82671.1]
GH186 (1): DW352_01835 [AXK79365.1]
GHnc (1): DW352_15085 [AXK81730.1]
GT2 (13): DW352_13760 [AXK81481.1]; DW352_12780 [AXK81308.1]; DW352_06650 [AXK80225.1]; DW352_04245 [AXK79797.1]; DW352_01840 [AXK79366.1]; DW352_21865 [AXK82933.1]; DW352_24445 [AXK83394.1]; DW352_24860 [AXK83471.1]; DW352_22335 [AXK83018.1]; DW352_26510 [AXK83771.1]; DW352_00170 [AXK83781.1]; DW352_24370 [AXK83381.1]; DW352_26505 [AXK83770.1]
GT4 (11): DW352_12140 [AXK81198.1]; DW352_12145 [AXK81199.1]; DW352_00140 [AXK79067.1]; DW352_17945 [AXK82242.1]; DW352_12175 [AXK81204.1]; DW352_00145 [AXK79068.1]; DW352_06630 [AXK80221.1]; DW352_00490 [AXK79128.1]; DW352_00160 [AXK79071.1]; DW352_26310 [AXK83732.1]; DW352_17940 [AXK84095.1]
GT9 (3): DW352_26470 (WaaC) [AXK83763.1]; DW352_26485 (WaaF) [AXK83766.1]; DW352_26520 [AXK83773.1]
GT19 (1): DW352_04520 (LpxB) [AXK79845.1]
GT20 (2): DW352_02460 (OtsA) [AXK79478.1]; DW352_26025 [AXK83681.1]
GT26 (1): DW352_12150 [AXK81200.1]
GT28 (1): DW352_25240 (MurG) [AXK83538.1]
GT30 (1): DW352_25040 [AXK83504.1]
GT35 (1): DW352_26065 [AXK83687.1]
GT41 (3): DW352_06980 [AXK80282.1]; DW352_02845 [AXK79548.1]; DW352_26500 [AXK83769.1]
GT51 (5): DW352_04230 (PbpC) [AXK79794.1]; DW352_16995 [AXK82070.1]; DW352_07770 [AXK80421.1]; DW352_10045 [AXK80820.1]; DW352_17245 [AXK82118.1]
GT119 (1): DW352_25235 [AXK83537.1]
GT121 (1): DW352_26515 [AXK83772.1]
CE4 (4): DW352_07340 [AXK80347.1]; DW352_07345 [AXK80348.1]; DW352_02065 [AXK83821.1]; DW352_22315 [AXK84177.1]
CE11 (1): DW352_25375 [AXK83563.1]
CBM48+GH13 (3): DW352_26045 [AXK83684.1]; DW352_26040 (GlgX) [AXK84232.1]; DW352_26035 (TreZ) [AXK83683.1]
CBM50+CBM50 (1): DW352_06045 [AXK80116.1]